1-deoxy-D-xylulose 5-phosphate biosynthesis in Gillisella taibaishanensis

Class: Metabolic intermediate biosynthesis. Proteins placed by automatic annotation (unreviewed entries).

Sub-pathway: 1-deoxy-D-xylulose 5-phosphate from D-glyceraldehyde 3-phosphate and pyruvate
Step 1 of 1: 1-deoxy-D-xylulose-5-phosphate synthase (EC 2.2.1.7). Genes: dxs (BJF91_23080, A0A1Q9AAD1)
  D-glyceraldehyde 3-phosphate + pyruvate + H(+) = 1-deoxy-D-xylulose 5-phosphate + CO2 [RHEA:12605]
